Organism: Streptococcus suis BM407. Proteins placed by automatic annotation (unreviewed entries).

Sub-pathway: nicotinate D-ribonucleotide from nicotinate
Step 1 of 1: nicotinate phosphoribosyltransferase (EC 6.3.4.21). Genes: SSUBM407_1559 (A0A0H3N136)
  5-phospho-alpha-D-ribose 1-diphosphate + nicotinate + ATP + H2O = nicotinate beta-D-ribonucleotide + ADP + phosphate + diphosphate [RHEA:36163]

Sub-pathway: deamido-NAD(+) from nicotinate D-ribonucleotide
Step 1 of 1: nicotinate-nucleotide adenylyltransferase (EC 2.7.7.18). Genes: nadD (SSUBM407_0327, A0A0H3N246)
  nicotinate beta-D-ribonucleotide + ATP + H(+) = deamido-NAD(+) + diphosphate [RHEA:22860]

Sub-pathway: NAD(+) from deamido-NAD(+) (ammonia route)
Step 1 of 1: NAD(+) synthase (EC 6.3.1.5). Genes: nadE (SSUBM407_1560, A0A0H3MWM7)
  deamido-NAD(+) + NH4(+) + ATP = AMP + diphosphate + NAD(+) + H(+) [RHEA:21188]

Pathway: NAD(+) biosynthesis (cofactor biosynthesis) in Streptococcus suis BM407.
